# Fatty acid biosynthesis - Caulifigura coniformis
KEGG pathway ccos00061
Organism: Caulifigura coniformis (Prokaryotes > Bacteria > Planctomycetota > Caulifigura)
Projected from a reference pathway through KEGG orthologs, so not all of it need apply to this organism.
Only part of this genome's gene assignments is listed here.
Class: Metabolism > Lipid metabolism

Fatty acid biosynthesis, elongation (module M00083, complete in this genome)
(1) Acetyl-[acyl-carrier protein] + Malonyl-[acyl-carrier protein] => Acetoacetyl-[acp]. Acetyl-[acyl-carrier protein] + Malonyl-[acyl-carrier protein] <=> Acetoacetyl-[acp] + CO2 + Acyl-carrier protein (R04355, EC 2.3.1.179). Catalysed by 3-oxoacyl-[acyl-carrier-protein] synthase II: fabF_1 (Pan44_01310), fabF_2 (Pan44_07130), fabF_3 (Pan44_12750), fabF_4 (Pan44_19620), fabF_5 (Pan44_37910), fabF_7 (Pan44_50690).
(2) Acetoacetyl-[acp] <=> (3R)-3-Hydroxybutanoyl-[acyl-carrier protein]. (3R)-3-Hydroxybutanoyl-[acyl-carrier protein] + NADP+ <=> Acetoacetyl-[acp] + NADPH + H+ (R04533, EC 1.1.1.100). Catalysed by 3-oxoacyl-[acyl-carrier protein] reductase: fabG_1 (Pan44_04740), fabG_3 (Pan44_09010), fabG_9 (Pan44_49880).
(3) (3R)-3-Hydroxybutanoyl-[acyl-carrier protein] <=> But-2-enoyl-[acyl-carrier protein]. (3R)-3-Hydroxybutanoyl-[acyl-carrier protein] <=> But-2-enoyl-[acyl-carrier protein] + H2O (R04428, EC 4.2.1.59). Catalysed by 3-hydroxyacyl-[acyl-carrier-protein] dehydratase: fabZ_1 (Pan44_46920), fabZ_2 (Pan44_48790), fabZ_3 (Pan44_49860), fabZ_4 (Pan44_49890).
(4) But-2-enoyl-[acyl-carrier protein] <=> Butyryl-[acp]. Butyryl-[acp] + NAD+ <=> But-2-enoyl-[acyl-carrier protein] + NADH + H+ (R04429, EC 1.3.1.9). Catalysed by enoyl-[acyl-carrier protein] reductase I: fabI_1 (Pan44_24340), fabI_2 (Pan44_40230). Alternatively: Butyryl-[acp] + NADP+ <=> But-2-enoyl-[acyl-carrier protein] + NADPH + H+ (R04430, EC 1.3.1.10). Catalysed by enoyl-[acyl-carrier protein] reductase I: fabI_1, fabI_2.
(5) Butyryl-[acp] + Malonyl-[acyl-carrier protein] => 3-Oxohexanoyl-[acp]. Butyryl-[acp] + Malonyl-[acyl-carrier protein] <=> 3-Oxohexanoyl-[acp] + CO2 + Acyl-carrier protein (R04952, EC 2.3.1.179). Catalysed by 3-oxoacyl-[acyl-carrier-protein] synthase II: fabF_1, fabF_2, fabF_3, fabF_4, fabF_5, fabF_7.
(6) 3-Oxohexanoyl-[acp] <=> (3R)-3-Hydroxyhexanoyl-[acyl-carrier protein]. (3R)-3-Hydroxyhexanoyl-[acyl-carrier protein] + NADP+ <=> 3-Oxohexanoyl-[acp] + NADPH + H+ (R04953, EC 1.1.1.100). Catalysed by 3-oxoacyl-[acyl-carrier protein] reductase: fabG_1, fabG_3, fabG_9.
(7) (3R)-3-Hydroxyhexanoyl-[acyl-carrier protein] <=> trans-Hex-2-enoyl-[acp]. (3R)-3-Hydroxyhexanoyl-[acyl-carrier protein] <=> trans-Hex-2-enoyl-[acp] + H2O (R04954, EC 4.2.1.59). Catalysed by 3-hydroxyacyl-[acyl-carrier-protein] dehydratase: fabZ_1, fabZ_2, fabZ_3, fabZ_4.
(8) trans-Hex-2-enoyl-[acp] <=> Hexanoyl-[acp]. Hexanoyl-[acp] + NAD+ <=> trans-Hex-2-enoyl-[acp] + NADH + H+ (R04955, EC 1.3.1.9). Catalysed by enoyl-[acyl-carrier protein] reductase I: fabI_1, fabI_2. Alternatively: Hexanoyl-[acp] + NADP+ <=> trans-Hex-2-enoyl-[acp] + NADPH + H+ (R04956, EC 1.3.1.10). Catalysed by enoyl-[acyl-carrier protein] reductase I: fabI_1, fabI_2.
(9) Hexanoyl-[acp] + Malonyl-[acyl-carrier protein] => 3-Oxooctanoyl-[acp]. Hexanoyl-[acp] + Malonyl-[acyl-carrier protein] <=> 3-Oxooctanoyl-[acp] + CO2 + Acyl-carrier protein (R04957, EC 2.3.1.179). Catalysed by 3-oxoacyl-[acyl-carrier-protein] synthase II: fabF_1, fabF_2, fabF_3, fabF_4, fabF_5, fabF_7.
(10) 3-Oxooctanoyl-[acp] <=> (3R)-3-Hydroxyoctanoyl-[acyl-carrier protein]. (3R)-3-Hydroxyoctanoyl-[acyl-carrier protein] + NADP+ <=> 3-Oxooctanoyl-[acp] + NADPH + H+ (R04536, EC 1.1.1.100). Catalysed by 3-oxoacyl-[acyl-carrier protein] reductase: fabG_1, fabG_3, fabG_9.
(11) (3R)-3-Hydroxyoctanoyl-[acyl-carrier protein] <=> trans-Oct-2-enoyl-[acp]. (3R)-3-Hydroxyoctanoyl-[acyl-carrier protein] <=> trans-Oct-2-enoyl-[acp] + H2O (R04537, EC 4.2.1.59). Catalysed by 3-hydroxyacyl-[acyl-carrier-protein] dehydratase: fabZ_1, fabZ_2, fabZ_3, fabZ_4.
(12) trans-Oct-2-enoyl-[acp] <=> Octanoyl-[acp]. Octanoyl-[acp] + NAD+ <=> trans-Oct-2-enoyl-[acp] + NADH + H+ (R04958, EC 1.3.1.9). Catalysed by enoyl-[acyl-carrier protein] reductase I: fabI_1, fabI_2. Alternatively: Octanoyl-[acp] + NADP+ <=> trans-Oct-2-enoyl-[acp] + NADPH + H+ (R04959, EC 1.3.1.10). Catalysed by enoyl-[acyl-carrier protein] reductase I: fabI_1, fabI_2.
(13) Octanoyl-[acp] + Malonyl-[acyl-carrier protein] => 3-Oxodecanoyl-[acp]. Octanoyl-[acp] + Malonyl-[acyl-carrier protein] <=> 3-Oxodecanoyl-[acp] + CO2 + Acyl-carrier protein (R04960, EC 2.3.1.179). Catalysed by 3-oxoacyl-[acyl-carrier-protein] synthase II: fabF_1, fabF_2, fabF_3, fabF_4, fabF_5, fabF_7.
(14) 3-Oxodecanoyl-[acp] <=> (3R)-3-Hydroxydecanoyl-[acyl-carrier protein]. (3R)-3-Hydroxydecanoyl-[acyl-carrier protein] + NADP+ <=> 3-Oxodecanoyl-[acp] + NADPH (R04534, EC 1.1.1.100). Catalysed by 3-oxoacyl-[acyl-carrier protein] reductase: fabG_1, fabG_3, fabG_9.
(15) (3R)-3-Hydroxydecanoyl-[acyl-carrier protein] <=> trans-Dec-2-enoyl-[acp]. (3R)-3-Hydroxydecanoyl-[acyl-carrier protein] <=> trans-Dec-2-enoyl-[acp] + H2O (R04535, EC 4.2.1.59). Catalysed by 3-hydroxyacyl-[acyl-carrier-protein] dehydratase: fabZ_1, fabZ_2, fabZ_3, fabZ_4.
(16) trans-Dec-2-enoyl-[acp] <=> Decanoyl-[acp]. Decanoyl-[acp] + NAD+ <=> trans-Dec-2-enoyl-[acp] + NADH + H+ (R04961, EC 1.3.1.9). Catalysed by enoyl-[acyl-carrier protein] reductase I: fabI_1, fabI_2. Alternatively: Decanoyl-[acp] + NADP+ <=> trans-Dec-2-enoyl-[acp] + NADPH + H+ (R04962, EC 1.3.1.10). Catalysed by enoyl-[acyl-carrier protein] reductase I: fabI_1, fabI_2.
(17) Decanoyl-[acp] + Malonyl-[acyl-carrier protein] => 3-Oxododecanoyl-[acp]. Decanoyl-[acp] + Malonyl-[acyl-carrier protein] <=> 3-Oxododecanoyl-[acp] + CO2 + Acyl-carrier protein (R04963, EC 2.3.1.179). Catalysed by 3-oxoacyl-[acyl-carrier-protein] synthase II: fabF_1, fabF_2, fabF_3, fabF_4, fabF_5, fabF_7.
(18) 3-Oxododecanoyl-[acp] <=> (3R)-3-Hydroxydodecanoyl-[acyl-carrier protein]. (3R)-3-Hydroxydodecanoyl-[acyl-carrier protein] + NADP+ <=> 3-Oxododecanoyl-[acp] + NADPH + H+ (R04964, EC 1.1.1.100). Catalysed by 3-oxoacyl-[acyl-carrier protein] reductase: fabG_1, fabG_3, fabG_9.
(19) (3R)-3-Hydroxydodecanoyl-[acyl-carrier protein] <=> trans-Dodec-2-enoyl-[acp]. (3R)-3-Hydroxydodecanoyl-[acyl-carrier protein] <=> trans-Dodec-2-enoyl-[acp] + H2O (R04965, EC 4.2.1.59). Catalysed by 3-hydroxyacyl-[acyl-carrier-protein] dehydratase: fabZ_1, fabZ_2, fabZ_3, fabZ_4.
(20) trans-Dodec-2-enoyl-[acp] <=> Dodecanoyl-[acyl-carrier protein]. Dodecanoyl-[acyl-carrier protein] + NAD+ <=> trans-Dodec-2-enoyl-[acp] + NADH + H+ (R04724, EC 1.3.1.9). Catalysed by enoyl-[acyl-carrier protein] reductase I: fabI_1, fabI_2. Alternatively: Dodecanoyl-[acyl-carrier protein] + NADP+ <=> trans-Dodec-2-enoyl-[acp] + NADPH + H+ (R04725, EC 1.3.1.10). Catalysed by enoyl-[acyl-carrier protein] reductase I: fabI_1, fabI_2.
(21) Dodecanoyl-[acyl-carrier protein] + Malonyl-[acyl-carrier protein] => 3-Oxotetradecanoyl-[acp]. Dodecanoyl-[acyl-carrier protein] + Malonyl-[acyl-carrier protein] <=> 3-Oxotetradecanoyl-[acp] + CO2 + Acyl-carrier protein (R04726, EC 2.3.1.179). Catalysed by 3-oxoacyl-[acyl-carrier-protein] synthase II: fabF_1, fabF_2, fabF_3, fabF_4, fabF_5, fabF_7.
(22) 3-Oxotetradecanoyl-[acp] <=> (3R)-3-Hydroxytetradecanoyl-[acyl-carrier protein]. (3R)-3-Hydroxytetradecanoyl-[acyl-carrier protein] + NADP+ <=> 3-Oxotetradecanoyl-[acp] + NADPH + H+ (R04566, EC 1.1.1.100). Catalysed by 3-oxoacyl-[acyl-carrier protein] reductase: fabG_1, fabG_3, fabG_9.
(23) (3R)-3-Hydroxytetradecanoyl-[acyl-carrier protein] <=> trans-Tetradec-2-enoyl-[acp]. (3R)-3-Hydroxytetradecanoyl-[acyl-carrier protein] <=> trans-Tetradec-2-enoyl-[acp] + H2O (R04568, EC 4.2.1.59). Catalysed by 3-hydroxyacyl-[acyl-carrier-protein] dehydratase: fabZ_1, fabZ_2, fabZ_3, fabZ_4.
(24) trans-Tetradec-2-enoyl-[acp] <=> Tetradecanoyl-[acp]. Tetradecanoyl-[acp] + NAD+ <=> trans-Tetradec-2-enoyl-[acp] + NADH + H+ (R04966, EC 1.3.1.9). Catalysed by enoyl-[acyl-carrier protein] reductase I: fabI_1, fabI_2. Alternatively: Tetradecanoyl-[acp] + NADP+ <=> trans-Tetradec-2-enoyl-[acp] + NADPH + H+ (R04967, EC 1.3.1.10). Catalysed by enoyl-[acyl-carrier protein] reductase I: fabI_1, fabI_2.
(25) Tetradecanoyl-[acp] + Malonyl-[acyl-carrier protein] => 3-Oxohexadecanoyl-[acp]. Tetradecanoyl-[acp] + Malonyl-[acyl-carrier protein] <=> 3-Oxohexadecanoyl-[acp] + CO2 + Acyl-carrier protein (R04968, EC 2.3.1.179). Catalysed by 3-oxoacyl-[acyl-carrier-protein] synthase II: fabF_1, fabF_2, fabF_3, fabF_4, fabF_5, fabF_7.
(26) 3-Oxohexadecanoyl-[acp] <=> (3R)-3-Hydroxypalmitoyl-[acyl-carrier protein]. (3R)-3-Hydroxypalmitoyl-[acyl-carrier protein] + NADP+ <=> 3-Oxohexadecanoyl-[acp] + NADPH + H+ (R04543, EC 1.1.1.100). Catalysed by 3-oxoacyl-[acyl-carrier protein] reductase: fabG_1, fabG_3, fabG_9.
(27) (3R)-3-Hydroxypalmitoyl-[acyl-carrier protein] <=> trans-Hexadec-2-enoyl-[acp]. (3R)-3-Hydroxypalmitoyl-[acyl-carrier protein] <=> trans-Hexadec-2-enoyl-[acp] + H2O (R04544, EC 4.2.1.59). Catalysed by 3-hydroxyacyl-[acyl-carrier-protein] dehydratase: fabZ_1, fabZ_2, fabZ_3, fabZ_4.
(28) trans-Hexadec-2-enoyl-[acp] <=> Hexadecanoyl-[acp]. Hexadecanoyl-[acp] + NAD+ <=> trans-Hexadec-2-enoyl-[acp] + NADH + H+ (R04969, EC 1.3.1.9). Catalysed by enoyl-[acyl-carrier protein] reductase I: fabI_1, fabI_2. Alternatively: Hexadecanoyl-[acp] + NADP+ <=> trans-Hexadec-2-enoyl-[acp] + NADPH + H+ (R04970, EC 1.3.1.10). Catalysed by enoyl-[acyl-carrier protein] reductase I: fabI_1, fabI_2.

Fatty acid biosynthesis, initiation (module M00082, complete in this genome)
(1) Acetyl-CoA <=> Malonyl-CoA. ATP + Acetyl-CoA + HCO3- <=> ADP + Orthophosphate + Malonyl-CoA (R00742, EC 6.4.1.2). Catalysed by acetyl-CoA carboxylase, biotin carboxylase subunit: accC (Pan44_12760); acetyl-CoA carboxylase carboxyl transferase subunit alpha: accA (Pan44_33320); acetyl-CoA carboxylase carboxyl transferase subunit beta: accD (Pan44_00870); acetyl-CoA carboxylase biotin carboxyl carrier protein: accB (Pan44_24750).
(2) Malonyl-CoA => Malonyl-[acyl-carrier protein]. Malonyl-CoA + Acyl-carrier protein <=> CoA + Malonyl-[acyl-carrier protein] (R01626, EC 2.3.1.39). Catalysed by [acyl-carrier-protein] S-malonyltransferase: fabD (Pan44_49770).
(3) From the substrate of step 1: Acetyl-CoA => Acetyl-[acyl-carrier protein]. Reaction R01624.
(4) Acetyl-[acyl-carrier protein] + Malonyl-[acyl-carrier protein] => Acetoacetyl-[acp]. Reaction R04355 (fabF_1, fabF_2, fabF_3, fabF_4, fabF_5, fabF_7), as in step 1 of module M00083.
- Alternative to steps 3-4: Acetyl-CoA + Malonyl-[acyl-carrier protein] => Acetoacetyl-[acp]. Acetyl-CoA + Malonyl-[acyl-carrier protein] <=> Acetoacetyl-[acp] + CoA + CO2 (R10707, EC 2.3.1.180). Catalysed by 3-oxoacyl-[acyl-carrier-protein] synthase III: fabH_1 (Pan44_21870).

Further reactions
- Acyl-[acyl-carrier protein] + Malonyl-[acyl-carrier protein] => 3-Oxoacyl-[acyl-carrier protein]. Acyl-[acyl-carrier protein] + Malonyl-[acyl-carrier protein] <=> 3-Oxoacyl-[acyl-carrier protein] + CO2 + Acyl-carrier protein (R02768, EC 2.3.1.179). Catalysed by 3-oxoacyl-[acyl-carrier-protein] synthase II: fabF_1, fabF_2, fabF_3, fabF_4, fabF_5, fabF_7.
- 3-Oxoacyl-[acyl-carrier protein] <=> (3R)-3-Hydroxyacyl-[acyl-carrier protein]. (3R)-3-Hydroxyacyl-[acyl-carrier protein] + NADP+ <=> 3-Oxoacyl-[acyl-carrier protein] + NADPH + H+ (R02767, EC 1.1.1.100). Catalysed by 3-oxoacyl-[acyl-carrier protein] reductase: fabG_1, fabG_3, fabG_9.
- (3R)-3-Hydroxyacyl-[acyl-carrier protein] <=> trans-2,3-Dehydroacyl-[acyl-carrier protein]. (3R)-3-Hydroxyacyl-[acyl-carrier protein] <=> trans-2,3-Dehydroacyl-[acyl-carrier protein] + H2O (R10208, EC 4.2.1.59). Catalysed by 3-hydroxyacyl-[acyl-carrier-protein] dehydratase: fabZ_1, fabZ_2, fabZ_3, fabZ_4.
- trans-2,3-Dehydroacyl-[acyl-carrier protein] <=> Acyl-[acyl-carrier protein]. Acyl-[acyl-carrier protein] + NAD+ <=> trans-2,3-Dehydroacyl-[acyl-carrier protein] + NADH + H+ (R01403, EC 1.3.1.9). Catalysed by enoyl-[acyl-carrier protein] reductase I: fabI_1, fabI_2.
- trans-2,3-Dehydroacyl-[acyl-carrier protein] <=> Acyl-[acyl-carrier protein]. Acyl-[acyl-carrier protein] + NADP+ <=> trans-2,3-Dehydroacyl-[acyl-carrier protein] + NADPH + H+ (R01404, EC 1.3.1.10). Catalysed by enoyl-[acyl-carrier protein] reductase I: fabI_1, fabI_2.
- Hexadecanoyl-[acp] + Malonyl-[acyl-carrier protein] => 3-Oxostearoyl-[acp]. Hexadecanoyl-[acp] + Malonyl-[acyl-carrier protein] <=> 3-Oxostearoyl-[acp] + Acyl-carrier protein + CO2 (R07762, EC 2.3.1.179). Catalysed by 3-oxoacyl-[acyl-carrier-protein] synthase II: fabF_1, fabF_2, fabF_3, fabF_4, fabF_5, fabF_7.
- 3-Oxostearoyl-[acp] <=> (3R)-3-Hydroxyoctadecanoyl-[acyl-carrier protein]. 3-Oxostearoyl-[acp] + NADPH + H+ <=> (3R)-3-Hydroxyoctadecanoyl-[acyl-carrier protein] + NADP+ (R07763, EC 1.1.1.100). Catalysed by 3-oxoacyl-[acyl-carrier protein] reductase: fabG_1, fabG_3, fabG_9.
- (3R)-3-Hydroxyoctadecanoyl-[acyl-carrier protein] <=> (2E)-Octadecenoyl-[acp]. (3R)-3-Hydroxyoctadecanoyl-[acyl-carrier protein] <=> (2E)-Octadecenoyl-[acp] + H2O (R07764, EC 2.3.1.-, 4.2.1.-). Catalysed by 3-hydroxyacyl-[acyl-carrier-protein] dehydratase: fabZ_1, fabZ_2, fabZ_3, fabZ_4.
- (2E)-Octadecenoyl-[acp] <=> Octadecanoyl-[acyl-carrier protein]. (2E)-Octadecenoyl-[acp] + NADH + H+ <=> Octadecanoyl-[acyl-carrier protein] + NAD+ (R07765, EC 1.3.1.9). Catalysed by enoyl-[acyl-carrier protein] reductase I: fabI_1, fabI_2.

Modules complete in this genome
- Fatty acid biosynthesis, initiation (M00082)
- Fatty acid biosynthesis, elongation (M00083)
